One subsystem of EMBL GEMs Pandoraea pnomenusa DSM 16536, a genome-scale metabolic model of Pandoraea pnomenusa DSM 16536: 191 reactions and 26 genes (part 2 of 2).
The model file names no subsystems; reactions are grouped by the subsystem or pathway that their identifiers have in BiGG, VMH, KEGG or MetaCyc, so a group may be only a fragment of its pathway.

reaction | equation | compartment | EC | gene rule | PMID
Glycerol-3-phosphate dehydrogenase (NADP) | Dihydroxyacetone phosphate + H+ + Nicotinamide adenine dinucleotide phosphate - reduced -> Glycerol 3-phosphate + Nicotinamide adenine dinucleotide phosphate | cytosol | 1.1.1.94 | X636_RS02350 [WP_023597818_1] | -
Glycerophosphodiester phosphodiesterase (Glycerophosphoserine) | Glycerophosphoserine + H2O -> Glycerol 3-phosphate + H+ + L-Serine | cytosol | 3.1.4.46 | WP_038618477.1 or WP_081255965.1 | -
Glycerophosphodiester phosphodiesterase (Glycerophosphoglycerol) | Glycerophosphoglycerol + H2O -> Glycerol + Glycerol 3-phosphate + H+ | cytosol | 3.1.4.46 | WP_038618477.1 or WP_081255965.1 | -
Glycerophosphodiester phosphodiesterase (Glycerophosphoinositol) | Sn-Glycero-3-phospho-1-inositol + H2O -> Glycerol 3-phosphate + H+ + Myo-Inositol | cytosol | 3.1.4.44 | WP_038618477.1 or WP_081255965.1 | -
Lysophospholipase L2 (2-acylglycerophosphotidate, n-C12:0) | 2-dodecanoyl-sn-glycerol 3-phosphate + H2O -> Dodecanoate (n-C12:0) + Glycerol 3-phosphate + 2 H+ | cytosol | 3.1.1.5 | - | -
Lysophospholipase L2 (2-acylglycerophosphotidate, n-C14:0) | 2-tetradecanoyl-sn-glycerol 3-phosphate + H2O -> Glycerol 3-phosphate + 2 H+ + Tetradecanoate (n-C14:0) | cytosol | 3.1.1.5 | - | -
Lysophospholipase L2 (2-acylglycerophosphotidate, n-C14:1) | 2-tetradec-7-enoyl-sn-glycerol 3-phosphate + H2O -> Glycerol 3-phosphate + 2 H+ + Tetradecenoate (n-C14:1) | cytosol | 3.1.1.5 | - | -
Lysophospholipase L2 (2-acylglycerophosphotidate, n-C16:0) | 2-hexadecanoyl-sn-glycerol 3-phosphate + H2O -> Glycerol 3-phosphate + 2 H+ + Hexadecanoate (n-C16:0) | cytosol | 3.1.1.5 | - | -
Lysophospholipase L2 (2-acylglycerophosphotidate, n-C16:1) | 2-hexadec-9-enoyl-sn-glycerol 3-phosphate + H2O -> Glycerol 3-phosphate + 2 H+ + Hexadecenoate (n-C16:1) | cytosol | - | - | -
Lysophospholipase L2 (2-acylglycerophosphotidate, n-C18:0) | 2-octadecanoyl-sn-glycerol 3-phosphate + H2O -> Glycerol 3-phosphate + 2 H+ + Octadecanoate (n-C18:0) | cytosol | 3.1.1.5 | - | -
Lysophospholipase L2 (2-acylglycerophosphotidate, n-C18:1) | 2-octadec-11-enoyl-sn-glycerol 3-phosphate + H2O -> Glycerol 3-phosphate + 2 H+ + Octadecenoate (n-C18:1) | cytosol | - | - | -
Lysophospholipase L2 (2-acylglycerophosphoethanolamine, n-C16:0) | 2-Acyl-sn-glycero-3-phosphoethanolamine (n-C16:0) + H2O -> Sn-Glycero-3-phosphoethanolamine + H+ + Hexadecanoate (n-C16:0) | cytosol | 3.1.1.5 | WP_069106841.1 | -
Glycerophosphodiester phosphodiesterase (Glycerophosphoethanolamine) | Sn-Glycero-3-phosphoethanolamine + H2O -> Ethanolamine + Glycerol 3-phosphate + H+ | cytosol | 3.1.4.46 | WP_038618477.1 or WP_081255965.1 | -
Lysophospholipase L2 (2-acylglycerophosphoethanolamine, n-C18:0) | 2-Acyl-sn-glycero-3-phosphoethanolamine (n-C18:0) + H2O -> Sn-Glycero-3-phosphoethanolamine + H+ + Octadecanoate (n-C18:0) | cytosol | 3.1.1.5 | WP_069106841.1 | -
Phosphatidylglycerol phosphate phosphatase (periplasm, n-C14:0) | H2O + Phosphatidylglycerophosphate (didodecanoyl, n-C12:0) -> Phosphatidylglycerol (didodecanoyl, n-C12:0) + Phosphate | periplasm | 3.1.3.27 | X636_RS20935 [WP_023594181_1] | -
Cardiolipin synthase (periplasmic, n-C12:0) | 2 Phosphatidylglycerol (didodecanoyl, n-C12:0) <-> Cardiolipin (tetradodecanoyl, n-C12:0) + Glycerol | periplasm | - | cls [WP_023596263_1] or clsB [WP_023597518_1] | -
Cardiolipin hydrolase (periplasm, n-C12:0) | Cardiolipin (tetradodecanoyl, n-C12:0) + H2O -> H+ + 1,2-didodecanoyl-sn-glycerol 3-phosphate + Phosphatidylglycerol (didodecanoyl, n-C12:0) | periplasm | - | - | -
Phospholipase A1 (phosphatidate, n-C12:0) (periplasm) | H2O + 1,2-didodecanoyl-sn-glycerol 3-phosphate -> 2-dodecanoyl-sn-glycerol 3-phosphate + Dodecanoate (n-C12:0) | periplasm | 3.1.1.32 | WP_038617372.1 | -
Phospholipase A2 (phosphatidate, n-C12:0) (periplasm) | H2O + 1,2-didodecanoyl-sn-glycerol 3-phosphate -> 1-dodecanoyl-sn-glycerol 3-phosphate + Dodecanoate (n-C12:0) + H+ | periplasm | 3.1.1.4 | WP_038617372.1 | -
Lysophospholipase L1 (2-acylglycerophosphotidate, n-C12:0) (periplasm) | 1-dodecanoyl-sn-glycerol 3-phosphate + H2O -> Dodecanoate (n-C12:0) + Glycerol 3-phosphate + H+ | periplasm | 3.1.1.5 | WP_025249065.1 | -
Phospholipase A1 (phosphatidylglycerol, n-C12:0) (periplasm) | H2O + Phosphatidylglycerol (didodecanoyl, n-C12:0) -> 2-Acyl-sn-glycero-3-phosphoglycerol (n-C12:0) + Dodecanoate (n-C12:0) + H+ | periplasm | - | WP_038617372.1 | -
Phospholipase A2 (phosphatidylglycerol, n-C12:0) (periplasm) | H2O + Phosphatidylglycerol (didodecanoyl, n-C12:0) -> 1-Acyl-sn-glycero-3-phosphoglycerol (n-C12:0) + Dodecanoate (n-C12:0) + H+ | periplasm | - | WP_038617372.1 | -
Lysophospholipase L1 (2-acylglycerophosphoglycerol, n-C12:0) (periplasm) | 1-Acyl-sn-glycero-3-phosphoglycerol (n-C12:0) + H2O -> Dodecanoate (n-C12:0) + Glycerophosphoglycerol + H+ | periplasm | - | WP_025249065.1 | -
Cardiolipin synthase (periplasmic, n-C16:0) | 2 Phosphatidylglycerol (dihexadecanoyl, n-C16:0) <-> Cardiolipin (tetrahexadecanoyl, n-C16:0) + Glycerol | periplasm | - | cls [WP_023596263_1] or clsB [WP_023597518_1] | -
Cardiolipin hydrolase (periplasm, n-C16:0) | Cardiolipin (tetrahexadecanoyl, n-C16:0) + H2O -> H+ + 1,2-dihexadecanoyl-sn-glycerol 3-phosphate + Phosphatidylglycerol (dihexadecanoyl, n-C16:0) | periplasm | - | - | -
Phospholipase A1 (phosphatidate, n-C16:0) (periplasm) | H2O + 1,2-dihexadecanoyl-sn-glycerol 3-phosphate -> 2-hexadecanoyl-sn-glycerol 3-phosphate + Hexadecanoate (n-C16:0) | periplasm | 3.1.1.32 | WP_038617372.1 | -
Phospholipase A2 (phosphatidate, n-C16:0) (periplasm) | H2O + 1,2-dihexadecanoyl-sn-glycerol 3-phosphate -> 1-hexadecanoyl-sn-glycerol 3-phosphate + H+ + Hexadecanoate (n-C16:0) | periplasm | 3.1.1.4 | WP_038617372.1 | -
Lysophospholipase L1 (2-acylglycerophosphotidate, n-C16:0) (periplasm) | 1-hexadecanoyl-sn-glycerol 3-phosphate + H2O -> Glycerol 3-phosphate + H+ + Hexadecanoate (n-C16:0) | periplasm | 3.1.1.5 | WP_025249065.1 | -
Phospholipase A1 (phosphatidylglycerol, n-C16:0) (periplasm) | H2O + Phosphatidylglycerol (dihexadecanoyl, n-C16:0) -> 2-Acyl-sn-glycero-3-phosphoglycerol (n-C16:0) + H+ + Hexadecanoate (n-C16:0) | periplasm | - | WP_038617372.1 | -
Phospholipase A2 (phosphatidylglycerol, n-C16:0) (periplasm) | H2O + Phosphatidylglycerol (dihexadecanoyl, n-C16:0) -> 1-Acyl-sn-glycero-3-phosphoglycerol (n-C16:0) + H+ + Hexadecanoate (n-C16:0) | periplasm | - | WP_038617372.1 | -
Lysophospholipase L1 (2-acylglycerophosphoglycerol, n-C16:0) (periplasm) | 1-Acyl-sn-glycero-3-phosphoglycerol (n-C16:0) + H2O -> Glycerophosphoglycerol + H+ + Hexadecanoate (n-C16:0) | periplasm | - | WP_025249065.1 | -
Cardiolipin synthase (periplasmic, n-C16:1) | 2 Phosphatidylglycerol (dihexadec-9-enoyl, n-C16:1) <-> Cardiolipin (tetrahexadec-9-enoyl, n-C16:1) + Glycerol | periplasm | - | cls [WP_023596263_1] or clsB [WP_023597518_1] | -
Cardiolipin hydrolase (periplasm, n-C16:1) | Cardiolipin (tetrahexadec-9-enoyl, n-C16:1) + H2O -> H+ + 1,2-dihexadec-9-enoyl-sn-glycerol 3-phosphate + Phosphatidylglycerol (dihexadec-9-enoyl, n-C16:1) | periplasm | - | - | -
Phospholipase A1 (phosphatidate, n-C16:1) (periplasm) | H2O + 1,2-dihexadec-9-enoyl-sn-glycerol 3-phosphate -> 2-hexadec-9-enoyl-sn-glycerol 3-phosphate + Hexadecenoate (n-C16:1) | periplasm | - | WP_038617372.1 | -
Phospholipase A2 (phosphatidate, n-C16:1) (periplasm) | H2O + 1,2-dihexadec-9-enoyl-sn-glycerol 3-phosphate -> 1-hexadec-9-enoyl-sn-glycerol 3-phosphate + H+ + Hexadecenoate (n-C16:1) | periplasm | - | WP_038617372.1 | -
Lysophospholipase L1 (2-acylglycerophosphotidate, n-C16:1) (periplasm) | 1-hexadec-9-enoyl-sn-glycerol 3-phosphate + H2O -> Glycerol 3-phosphate + H+ + Hexadecenoate (n-C16:1) | periplasm | - | WP_025249065.1 | -
Phospholipase A1 (phosphatidylglycerol, n-C16:1) (periplasm) | H2O + Phosphatidylglycerol (dihexadec-9-enoyl, n-C16:1) -> 2-Acyl-sn-glycero-3-phosphoglycerol (n-C16:1) + H+ + Hexadecenoate (n-C16:1) | periplasm | - | WP_038617372.1 | -
Phospholipase A2 (phosphatidylglycerol, n-C16:1) (periplasm) | H2O + Phosphatidylglycerol (dihexadec-9-enoyl, n-C16:1) -> 1-Acyl-sn-glycero-3-phosphoglycerol (n-C16:1) + H+ + Hexadecenoate (n-C16:1) | periplasm | - | WP_038617372.1 | -
Lysophospholipase L1 (2-acylglycerophosphoglycerol, n-C16:1) (periplasm) | 1-Acyl-sn-glycero-3-phosphoglycerol (n-C16:1) + H2O -> Glycerophosphoglycerol + H+ + Hexadecenoate (n-C16:1) | periplasm | - | WP_025249065.1 | -
Cardiolipin synthase (periplasmic, n-C18:0) | 2 Phosphatidylglycerol (dioctadecanoyl, n-C18:0) <-> Cardiolipin (tetraoctadecanoyl, n-C18:0) + Glycerol | periplasm | - | cls [WP_023596263_1] or clsB [WP_023597518_1] | -
Cardiolipin hydrolase (periplasm, n-C18:0) | Cardiolipin (tetraoctadecanoyl, n-C18:0) + H2O -> H+ + 1,2-dioctadecanoyl-sn-glycerol 3-phosphate + Phosphatidylglycerol (dioctadecanoyl, n-C18:0) | periplasm | - | - | -
Phospholipase A1 (phosphatidate, n-C18:0) (periplasm) | H2O + 1,2-dioctadecanoyl-sn-glycerol 3-phosphate -> 2-octadecanoyl-sn-glycerol 3-phosphate + Octadecanoate (n-C18:0) | periplasm | 3.1.1.32 | WP_038617372.1 | -
Phospholipase A2 (phosphatidate, n-C18:0) (periplasm) | H2O + 1,2-dioctadecanoyl-sn-glycerol 3-phosphate -> 1-octadecanoyl-sn-glycerol 3-phosphate + H+ + Octadecanoate (n-C18:0) | periplasm | 3.1.1.4 | WP_038617372.1 | -
Lysophospholipase L1 (2-acylglycerophosphotidate, n-C18:0) (periplasm) | 1-octadecanoyl-sn-glycerol 3-phosphate + H2O -> Glycerol 3-phosphate + H+ + Octadecanoate (n-C18:0) | periplasm | 3.1.1.5 | WP_025249065.1 | -
Phospholipase A1 (phosphatidylglycerol, n-C18:0) (periplasm) | H2O + Phosphatidylglycerol (dioctadecanoyl, n-C18:0) -> 2-Acyl-sn-glycero-3-phosphoglycerol (n-C18:0) + H+ + Octadecanoate (n-C18:0) | periplasm | - | WP_038617372.1 | -
Phospholipase A2 (phosphatidylglycerol, n-C18:0) (periplasm) | H2O + Phosphatidylglycerol (dioctadecanoyl, n-C18:0) -> 1-Acyl-sn-glycero-3-phosphoglycerol (n-C18:0) + H+ + Octadecanoate (n-C18:0) | periplasm | - | WP_038617372.1 | -
Lysophospholipase L1 (2-acylglycerophosphoglycerol, n-C18:0) (periplasm) | 1-Acyl-sn-glycero-3-phosphoglycerol (n-C18:0) + H2O -> Glycerophosphoglycerol + H+ + Octadecanoate (n-C18:0) | periplasm | - | WP_025249065.1 | -
Cardiolipin synthase (periplasmic, n-C18:1) | 2 Phosphatidylglycerol (dioctadec-11-enoyl, n-C18:1) <-> Cardiolipin (tetraoctadec-11-enoyl, n-C18:1) + Glycerol | periplasm | - | cls [WP_023596263_1] or clsB [WP_023597518_1] | -
Cardiolipin hydrolase (periplasm, n-C18:1) | Cardiolipin (tetraoctadec-11-enoyl, n-C18:1) + H2O -> H+ + 1,2-dioctadec-11-enoyl-sn-glycerol 3-phosphate + Phosphatidylglycerol (dioctadec-11-enoyl, n-C18:1) | periplasm | - | - | -
Phospholipase A1 (phosphatidate, n-C18:1) (periplasm) | H2O + 1,2-dioctadec-11-enoyl-sn-glycerol 3-phosphate -> 2-octadec-11-enoyl-sn-glycerol 3-phosphate + Octadecenoate (n-C18:1) | periplasm | - | WP_038617372.1 | -
Phospholipase A2 (phosphatidate, n-C18:1) (periplasm) | H2O + 1,2-dioctadec-11-enoyl-sn-glycerol 3-phosphate -> 1-octadec-11-enoyl-sn-glycerol 3-phosphate + H+ + Octadecenoate (n-C18:1) | periplasm | - | WP_038617372.1 | -
Lysophospholipase L1 (2-acylglycerophosphotidate, n-C18:1) (periplasm) | 1-octadec-11-enoyl-sn-glycerol 3-phosphate + H2O -> Glycerol 3-phosphate + H+ + Octadecenoate (n-C18:1) | periplasm | - | WP_025249065.1 | -
Phospholipase A1 (phosphatidylglycerol, n-C18:1) (periplasm) | H2O + Phosphatidylglycerol (dioctadec-11-enoyl, n-C18:1) -> 2-Acyl-sn-glycero-3-phosphoglycerol (n-C18:1) + H+ + Octadecenoate (n-C18:1) | periplasm | - | WP_038617372.1 | -
Phospholipase A2 (phosphatidylglycerol, n-C18:1) (periplasm) | H2O + Phosphatidylglycerol (dioctadec-11-enoyl, n-C18:1) -> 1-Acyl-sn-glycero-3-phosphoglycerol (n-C18:1) + H+ + Octadecenoate (n-C18:1) | periplasm | - | WP_038617372.1 | -
Lysophospholipase L1 (2-acylglycerophosphoglycerol, n-C18:1) (periplasm) | 1-Acyl-sn-glycero-3-phosphoglycerol (n-C18:1) + H2O -> Glycerophosphoglycerol + H+ + Octadecenoate (n-C18:1) | periplasm | - | WP_025249065.1 | -
Phosphatidylglycerol phosphate phosphatase (periplasm, n-C14:0) | H2O + Phosphatidylglycerophosphate (ditetradecanoyl, n-C14:0) -> Phosphatidylglycerol (ditetradecanoyl, n-C14:0) + Phosphate | periplasm | - | X636_RS20935 [WP_023594181_1] | -
Phospholipase A1 (phosphatidylglycerol, n-C14:0) (periplasm) | H2O + Phosphatidylglycerol (ditetradecanoyl, n-C14:0) -> 2-Acyl-sn-glycero-3-phosphoglycerol (n-C14:0) + H+ + Tetradecanoate (n-C14:0) | periplasm | - | WP_038617372.1 | -
Phospholipase A2 (phosphatidylglycerol, n-C14:0) (periplasm) | H2O + Phosphatidylglycerol (ditetradecanoyl, n-C14:0) -> 1-Acyl-sn-glycero-3-phosphoglycerol (n-C14:0) + H+ + Tetradecanoate (n-C14:0) | periplasm | - | WP_038617372.1 | -
Lysophospholipase L1 (2-acylglycerophosphoglycerol, n-C14:0) (periplasm) | 1-Acyl-sn-glycero-3-phosphoglycerol (n-C14:0) + H2O -> Glycerophosphoglycerol + H+ + Tetradecanoate (n-C14:0) | periplasm | - | WP_025249065.1 | -
Phosphatidylglycerol phosphate phosphatase (periplasm, n-C14:1) | H2O + Phosphatidylglycerophosphate (ditetradec-7-enoyl, n-C14:1) -> Phosphatidylglycerol (ditetradec-7-enoyl, n-C14:1) + Phosphate | periplasm | - | X636_RS20935 [WP_023594181_1] | -
Phospholipase A1 (phosphatidylglycerol, n-C14:1) (periplasm) | H2O + Phosphatidylglycerol (ditetradec-7-enoyl, n-C14:1) -> 2-Acyl-sn-glycero-3-phosphoglycerol (n-C14:1) + H+ + Tetradecenoate (n-C14:1) | periplasm | - | WP_038617372.1 | -
Phospholipase A2 (phosphatidylglycerol, n-C14:1) (periplasm) | H2O + Phosphatidylglycerol (ditetradec-7-enoyl, n-C14:1) -> 1-Acyl-sn-glycero-3-phosphoglycerol (n-C14:1) + H+ + Tetradecenoate (n-C14:1) | periplasm | - | WP_038617372.1 | -
Lysophospholipase L1 (2-acylglycerophosphoglycerol, n-C14:1) (periplasm) | 1-Acyl-sn-glycero-3-phosphoglycerol (n-C14:1) + H2O -> Glycerophosphoglycerol + H+ + Tetradecenoate (n-C14:1) | periplasm | - | WP_025249065.1 | -
Phosphatidylglycerol phosphate phosphatase (periplasm, n-C16:0) | H2O + Phosphatidylglycerophosphate (dihexadecanoyl, n-C16:0) -> Phosphatidylglycerol (dihexadecanoyl, n-C16:0) + Phosphate | periplasm | 3.1.3.27 | X636_RS20935 [WP_023594181_1] | -
Phosphatidylglycerol phosphate phosphatase (periplasm, n-C16:1) | H2O + Phosphatidylglycerophosphate (dihexadec-9-enoyl, n-C16:1) -> Phosphatidylglycerol (dihexadec-9-enoyl, n-C16:1) + Phosphate | periplasm | 3.1.3.27 | X636_RS20935 [WP_023594181_1] | -
Phosphatidylglycerol phosphate phosphatase (periplasm, n-C18:0) | H2O + Phosphatidylglycerophosphate (dioctadecanoyl, n-C18:0) -> Phosphatidylglycerol (dioctadecanoyl, n-C18:0) + Phosphate | periplasm | 3.1.3.27 | X636_RS20935 [WP_023594181_1] | -
Phosphatidylglycerol phosphate phosphatase (periplasm, n-C18:1) | H2O + Phosphatidylglycerophosphate (dioctadec-11-enoyl, n-C18:1) -> Phosphatidylglycerol (dioctadec-11-enoyl, n-C18:1) + Phosphate | periplasm | 3.1.3.27 | X636_RS20935 [WP_023594181_1] | -
Phospholipase A1 (phosphatidate, n-C14:0) (periplasm) | H2O + 1,2-ditetradecanoyl-sn-glycerol 3-phosphate -> 2-tetradecanoyl-sn-glycerol 3-phosphate + Tetradecanoate (n-C14:0) | periplasm | 3.1.1.32 | WP_038617372.1 | -
Phospholipase A1 (phosphatidate, n-C14:1) (periplasm) | H2O + 1,2-ditetradec-7-enoyl-sn-glycerol 3-phosphate -> 2-tetradec-7-enoyl-sn-glycerol 3-phosphate + Tetradecenoate (n-C14:1) | periplasm | 3.1.1.32 | WP_038617372.1 | -
Phospholipase A1 (phosphatidylethanolamine, n-C12:0) (periplasm) | H2O + Phosphatidylethanolamine (didodecanoyl, n-C12:0) -> 2-Acyl-sn-glycero-3-phosphoethanolamine (n-C12:0) + Dodecanoate (n-C12:0) + H+ | periplasm | - | WP_038617372.1 | -
Phospholipase A1 (phosphatidylethanolamine, n-C14:0) (periplasm) | H2O + Phosphatidylethanolamine (ditetradecanoyl, n-C14:0) -> 2-Acyl-sn-glycero-3-phosphoethanolamine (n-C14:0) + H+ + Tetradecanoate (n-C14:0) | periplasm | - | WP_038617372.1 | -
Phospholipase A1 (phosphatidylethanolamine, n-C14:1) (periplasm) | H2O + Phosphatidylethanolamine (ditetradec-7-enoyl, n-C14:1) -> 2-Acyl-sn-glycero-3-phosphoethanolamine (n-C14:1) + H+ + Tetradecenoate (n-C14:1) | periplasm | - | WP_038617372.1 | -
Phospholipase A1 (phosphatidylethanolamine, n-C16:0) (periplasm) | H2O + Phosphatidylethanolamine (dihexadecanoyl, n-C16:0) -> 2-Acyl-sn-glycero-3-phosphoethanolamine (n-C16:0) + H+ + Hexadecanoate (n-C16:0) | periplasm | 3.1.1.32 | WP_038617372.1 | -
Phospholipase A1 (phosphatidylethanolamine, n-C16:1) (periplasm) | H2O + Phosphatidylethanolamine (dihexadec-9enoyl, n-C16:1) -> 2-Acyl-sn-glycero-3-phosphoethanolamine (n-C16:1) + H+ + Hexadecenoate (n-C16:1) | periplasm | - | WP_038617372.1 | -
Phospholipase A1 (phosphatidylethanolamine, n-C18:0) (periplasm) | H2O + Phosphatidylethanolamine (dioctadecanoyl, n-C18:0) -> 2-Acyl-sn-glycero-3-phosphoethanolamine (n-C18:0) + H+ + Octadecanoate (n-C18:0) | periplasm | 3.1.1.32 | WP_038617372.1 | -
Phospholipase A1 (phosphatidylethanolamine, n-C18:1) (periplasm) | H2O + Phosphatidylethanolamine (dioctadec-11-enoyl, n-C18:1) -> 2-Acyl-sn-glycero-3-phosphoethanolamine (n-C18:1) + H+ + Octadecenoate (n-C18:1) | periplasm | - | WP_038617372.1 | -
Phospholipase A2 (phosphatidate, n-C14:0) (periplasm) | H2O + 1,2-ditetradecanoyl-sn-glycerol 3-phosphate -> 1-tetradecanoyl-sn-glycerol 3-phosphate + H+ + Tetradecanoate (n-C14:0) | periplasm | 3.1.1.4 | WP_038617372.1 | -
Lysophospholipase L1 (2-acylglycerophosphotidate, n-C14:0) (periplasm) | 1-tetradecanoyl-sn-glycerol 3-phosphate + H2O -> Glycerol 3-phosphate + H+ + Tetradecanoate (n-C14:0) | periplasm | 3.1.1.5 | WP_025249065.1 | -
Phospholipase A2 (phosphatidate, n-C14:1) (periplasm) | H2O + 1,2-ditetradec-7-enoyl-sn-glycerol 3-phosphate -> 1-tetradec-7-enoyl-sn-glycerol 3-phosphate + H+ + Tetradecenoate (n-C14:1) | periplasm | 3.1.1.4 | WP_038617372.1 | -
Lysophospholipase L1 (2-acylglycerophosphotidate, n-C14:1) (periplasm) | 1-tetradec-7-enoyl-sn-glycerol 3-phosphate + H2O -> Glycerol 3-phosphate + H+ + Tetradecenoate (n-C14:1) | periplasm | 3.1.1.5 | WP_025249065.1 | -
Phospholipase A2 (phosphatidylethanolamine, n-C12:0) (periplasm) | H2O + Phosphatidylethanolamine (didodecanoyl, n-C12:0) -> 1-Acyl-sn-glycero-3-phosphoethanolamine (n-C12:0) + Dodecanoate (n-C12:0) + H+ | periplasm | - | WP_038617372.1 | -
Lysophospholipase L1 (2-acylglycerophosphoethanolamine, n-C12:0) (periplasm) | 1-Acyl-sn-glycero-3-phosphoethanolamine (n-C12:0) + H2O -> Dodecanoate (n-C12:0) + Sn-Glycero-3-phosphoethanolamine + H+ | periplasm | - | WP_025249065.1 | -
Phospholipase A2 (phosphatidylethanolamine, n-C14:0) (periplasm) | H2O + Phosphatidylethanolamine (ditetradecanoyl, n-C14:0) -> 1-Acyl-sn-glycero-3-phosphoethanolamine (n-C14:0) + H+ + Tetradecanoate (n-C14:0) | periplasm | - | WP_038617372.1 | -
Lysophospholipase L1 (2-acylglycerophosphoethanolamine, n-C14:0) (periplasm) | 1-Acyl-sn-glycero-3-phosphoethanolamine (n-C14:0) + H2O -> Sn-Glycero-3-phosphoethanolamine + H+ + Tetradecanoate (n-C14:0) | periplasm | - | WP_025249065.1 | -
Phospholipase A2 (phosphatidylethanolamine, n-C14:1) (periplasm) | H2O + Phosphatidylethanolamine (ditetradec-7-enoyl, n-C14:1) -> 1-Acyl-sn-glycero-3-phosphoethanolamine (n-C14:1) + H+ + Tetradecenoate (n-C14:1) | periplasm | - | WP_038617372.1 | -
Lysophospholipase L1 (2-acylglycerophosphoethanolamine, n-C14:1) (periplasm) | 1-Acyl-sn-glycero-3-phosphoethanolamine (n-C14:1) + H2O -> Sn-Glycero-3-phosphoethanolamine + H+ + Tetradecenoate (n-C14:1) | periplasm | - | WP_025249065.1 | -
Phospholipase A2 (phosphatidylethanolamine, n-C16:0) (periplasm) | H2O + Phosphatidylethanolamine (dihexadecanoyl, n-C16:0) -> 1-Acyl-sn-glycero-3-phosphoethanolamine (n-C16:0) + H+ + Hexadecanoate (n-C16:0) | periplasm | - | WP_038617372.1 | -
Lysophospholipase L1 (2-acylglycerophosphoethanolamine, n-C16:0) (periplasm) | 1-Acyl-sn-glycero-3-phosphoethanolamine (n-C16:0) + H2O -> Sn-Glycero-3-phosphoethanolamine + H+ + Hexadecanoate (n-C16:0) | periplasm | - | WP_025249065.1 | -
Phospholipase A2 (phosphatidylethanolamine, n-C16:1) (periplasm) | H2O + Phosphatidylethanolamine (dihexadec-9enoyl, n-C16:1) -> 1-Acyl-sn-glycero-3-phosphoethanolamine (n-C16:1) + H+ + Hexadecenoate (n-C16:1) | periplasm | - | WP_038617372.1 | -
Lysophospholipase L1 (2-acylglycerophosphoethanolamine, n-C16:1) (periplasm) | 1-Acyl-sn-glycero-3-phosphoethanolamine (n-C16:1) + H2O -> Sn-Glycero-3-phosphoethanolamine + H+ + Hexadecenoate (n-C16:1) | periplasm | - | WP_025249065.1 | -
Phospholipase A2 (phosphatidylethanolamine, n-C18:0) (periplasm) | H2O + Phosphatidylethanolamine (dioctadecanoyl, n-C18:0) -> 1-Acyl-sn-glycero-3-phosphoethanolamine (n-C18:0) + H+ + Octadecanoate (n-C18:0) | periplasm | - | WP_038617372.1 | -
Lysophospholipase L1 (2-acylglycerophosphoethanolamine, n-C18:0) (periplasm) | 1-Acyl-sn-glycero-3-phosphoethanolamine (n-C18:0) + H2O -> Sn-Glycero-3-phosphoethanolamine + H+ + Octadecanoate (n-C18:0) | periplasm | - | WP_025249065.1 | -
Phospholipase A2 (phosphatidylethanolamine, n-C18:1) (periplasm) | H2O + Phosphatidylethanolamine (dioctadec-11-enoyl, n-C18:1) -> 1-Acyl-sn-glycero-3-phosphoethanolamine (n-C18:1) + H+ + Octadecenoate (n-C18:1) | periplasm | - | WP_038617372.1 | -
Lysophospholipase L1 (2-acylglycerophosphoethanolamine, n-C18:1) (periplasm) | 1-Acyl-sn-glycero-3-phosphoethanolamine (n-C18:1) + H2O -> Sn-Glycero-3-phosphoethanolamine + H+ + Octadecenoate (n-C18:1) | periplasm | - | WP_025249065.1 | -

Subsystem: Glycerophospholipid metabolism